MapMan bin: External stimuli response > pathogen > pattern-triggered immunity (PTI) network > bacterial elicitor response > protein kinase (BSK1)
Species: Sorghum bicolor
Database: MapMan bin assignment (PLAZA 5.0)
Identifier: 26.9.1.1.2
Parent bin: External stimuli response > pathogen > pattern-triggered immunity (PTI) network > bacterial elicitor response

Genes assigned to this bin (1):
- LOC8057418 (probable serine/threonine-protein kinase At4g35230)
